Glycerophospholipid metabolism in Grimontia hollisae CIP 101886 (part 1 of 2)
Subsystem of AGORA2 Grimontia hollisae CIP 101886, a genome-scale metabolic model of Grimontia hollisae CIP 101886, version 2.01. It holds 184 reactions and 26 genes.
Reactions are grouped by the subsystem they have in other AGORA2 strains.

1. 14-methyl-hexa-decanoyl-ACP[acyl-carrier-protein] transferase (AIHPDCOATA), EC 2.3.1.180
   14-methyl-hexa-decanoyl-ACP + CoA <-> acyl carrier protein + fa12coa,Anteiso-C17:0 CoA Anteisoheptadecanoyl-CoA  (cytoplasm)
   Genes: g.2925.peg.2628

2. 2-methylbutanoyl-CoA[acyl-carrier-protein] transferase (2MBCOATA), EC 2.3.1.180
   2-methylbutanoyl-CoA(4-) + acyl carrier protein <-> 2-methylbutanoyl-ACP,2-methylbutyryl-ACP + CoA  (cytoplasm)
   Genes: g.2925.peg.2628

3. 12-methyl-tetra-decanoyl-ACP[acyl-carrier-protein] transferase (AIPDCOATA), EC 2.3.1.180
   12-methyl-tetra-decanoyl-ACP + CoA <-> acyl carrier protein + fa4coa,Anteiso-C15:0 CoA Anteisopentadecanoyl-CoA  (cytoplasm)
   Genes: g.2925.peg.2628

4. 2-methylpropionyl-CoA[acyl-carrier-protein] transferase (IBCOATA), EC 2.3.1.180
   acyl carrier protein + isobutyryl-CoA(4-) <-> 2-methylpropionyl-ACP,isobutyryl-ACP + CoA  (cytoplasm)
   Genes: g.2925.peg.2628

5. 14-methyl-pentadecanoyl-ACP[acyl-carrier-protein] transferase (IHDCOATA), EC 2.3.1.180
   14-methyl-pentadecanoyl-ACP + CoA <-> acyl carrier protein + fa6coa,Iso-C16:0 CoA Isohexadecanoyl-CoA  (cytoplasm)
   Genes: g.2925.peg.2628

6. 15-methyl-hexa-decanoyl-ACP[acyl-carrier-protein] transferase (IHPDCOATA), EC 2.3.1.180
   15-methyl-hexa-decanoyl-ACP + CoA <-> acyl carrier protein + fa11coa, Iso-C17:0 CoA Isoheptadecanoyl-CoA  (cytoplasm)
   Genes: g.2925.peg.2628

7. 13-methyl-tetra-decanoyl-ACP[acyl-carrier-protein] transferase (IPDCOATA), EC 2.3.1.180
   13-methyl-tetra-decanoyl-ACP + CoA <-> acyl carrier protein + fa3coa,Iso-C15:0 CoA Isopentadecanoyl-CoA  (cytoplasm)
   Genes: g.2925.peg.2628

8. 12-methyl-tridecanoyl-ACP[acyl-carrier-protein] transferase (ITDCOATA), EC 2.3.1.180
   12-methyl-tridecanoyl-ACP + CoA <-> acyl carrier protein + fa1coa,Iso-C14:0 CoA Isotetradecanoyl-CoA  (cytoplasm)
   Genes: g.2925.peg.2628

9. 3-methylbutanoyl-CoA[acyl-carrier-protein] transferase (IVCOATA), EC 2.3.1.180
   acyl carrier protein + Isovaleryl-CoA <-> 3-methylbutanoyl-ACP,isovaleryl-ACP + CoA  (cytoplasm)
   Genes: g.2925.peg.2628

10. hexadecanoyl-ACP[acyl-carrier-protein] transferase (PMTCOATA), EC 2.3.1.180
   CoA + Palmitoyl-ACP (n-C16:0ACP) <-> acyl carrier protein + Palmitoyl-CoA (n-C16:0CoA)  (cytoplasm)
   Genes: g.2925.peg.2628

11. stearyl-ACP[acyl-carrier-protein] transferase (STCOATA), EC 2.3.1.180
   CoA + Octadecanoyl-ACP (n-C18:0ACP) <-> acyl carrier protein + Stearoyl-CoA (n-C18:0CoA)  (cytoplasm)
   Genes: g.2925.peg.2628

12. tetradecanoyl-ACP[acyl-carrier-protein] transferase (TDCOATA), EC 2.3.1.180
   CoA + Myristoyl-ACP (n-C14:0ACP) <-> acyl carrier protein + Tetradecanoyl-CoA (n-C14:0CoA)  (cytoplasm)
   Genes: g.2925.peg.2628

13. myristoyl-1-acylglycerol-3-phosphate O-acyltransferase (ACOAAGPAT140), EC 2.3.1.51
   1-tetradecanoyl-sn-glycerol 3-phosphate + Tetradecanoyl-CoA (n-C14:0CoA) -> CoA + 1,2-ditetradecanoyl-sn-glycerol 3-phosphate  (cytoplasm)
   Genes: g.2925.peg.2090 or g.2925.peg.1355

14. CDP-diacylglycerol synthetase (n-C14:0) (DASYN140), EC 2.7.7.41
   CTP + H+ + 1,2-ditetradecanoyl-sn-glycerol 3-phosphate -> CDP-1,2-ditetradecanoylglycerol + Diphosphate  (cytoplasm)
   Genes: g.2925.peg.2257

15. Phosphatidylglycerol synthase (n-C14:0) (PGSA140), EC 2.7.8.5
   CDP-1,2-ditetradecanoylglycerol + Glycerol 3-phosphate -> CMP + H+ + Phosphatidylglycerophosphate (ditetradecanoyl, n-C14:0)  (cytoplasm)
   Genes: g.2925.peg.413

16. phosphatidylglycerol phosphate phosphatase (n-C14:0) (PGPP140), EC 3.1.3.27
   H2O + Phosphatidylglycerophosphate (ditetradecanoyl, n-C14:0) -> Phosphatidylglycerol (ditetradecanoyl, n-C14:0) + phosphate  (cytoplasm)
   Genes: g.2925.peg.299

17. myristoyl-cardiolipin synthase (CLPNS140), EC 2.7.8.-
   2 Phosphatidylglycerol (ditetradecanoyl, n-C14:0) <-> cardiolipin (tetratetradecanoyl, n-C14:0) + Glycerol  (cytoplasm)
   Genes: g.2925.peg.2968 or g.2925.peg.1437

18. palmitoyl-cardiolipin synthase (CLPNS160), EC 2.7.8.-
   2 Phosphatidylglycerol (dihexadecanoyl, n-C16:0) <-> cardiolipin (tetrahexadecanoyl, n-C16:0) + Glycerol  (cytoplasm)
   Genes: g.2925.peg.1437 or g.2925.peg.2968

19. stearoyl-cardiolipin synthase (CLPNS180), EC 2.7.8.-
   2 Phosphatidylglycerol (dioctadecanoyl, n-C18:0) <-> cardiolipin (tetraoctadecanoyl, n-C18:0) + Glycerol  (cytoplasm)
   Genes: g.2925.peg.1437 or g.2925.peg.2968

20. anteisopentadecanoyl-cardiolipin synthase (CLPNSAI15), EC 2.7.8.-
   2 Phosphatidylglycerol (12-methyl-tetradecanoyl, anteiso-C15) <-> cardiolipin (12-methyl-tetradecanoyl, anteiso-C15) + Glycerol  (cytoplasm)
   Genes: g.2925.peg.1437 or g.2925.peg.2968

21. anteisoheptadecanoyl-cardiolipin synthase (CLPNSAI17), EC 2.7.8.-
   2 Phosphatidylglycerol (14-methyl-hexadecanoyl, anteiso-C17) <-> cardiolipin (14-methyl-hexadecanoyl, anteiso-C17) + Glycerol  (cytoplasm)
   Genes: g.2925.peg.1437 or g.2925.peg.2968

22. isotetradecanoyl-cardiolipin synthase (CLPNSI14), EC 2.7.8.-
   2 Phosphatidylglycerol (12-methyltridecanoyl, iso-C14) <-> cardiolipin (12-methyl-tridecanoyl, iso-C14) + Glycerol  (cytoplasm)
   Genes: g.2925.peg.1437 or g.2925.peg.2968

23. isopentadecanoyl-cardiolipin synthase (CLPNSI15), EC 2.7.8.-
   2 Phosphatidylglycerol (13-methyltetradecanoyl, iso-C15) <-> cardiolipin (13-methyl-tetradecanoyl, iso-C15) + Glycerol  (cytoplasm)
   Genes: g.2925.peg.2968 or g.2925.peg.1437

24. isohexadecanoyl-cardiolipin synthase (CLPNSI16), EC 2.7.8.-
   2 Phosphatidylglycerol (14-methylpentadecanoyl, iso-C16) <-> cardiolipin (14-methyl-pentadecanoyl, iso-C16) + Glycerol  (cytoplasm)
   Genes: g.2925.peg.1437 or g.2925.peg.2968

25. isoheptadecanoyl-cardiolipin synthase (CLPNSI17), EC 2.7.8.-
   2 Phosphatidylglycerol (15-methyl-hexadecanoyl, iso-C17) <-> cardiolipin (15-methyl-hexadecanoyl, iso-C17) + Glycerol  (cytoplasm)
   Genes: g.2925.peg.1437 or g.2925.peg.2968

26. Glycerol dehydrogenase (GLYCDx), EC 1.1.1.6
   Glycerol + NAD+ -> glycerone + H+ + NADH  (cytoplasm)
   Genes: g.2925.peg.905 or g.2925.peg.905

27. Glycerol Kinase (GLYK), EC 2.7.1.30
   ATP + Glycerol -> ADP + Glycerol 3-phosphate + H+  (cytoplasm)
   Genes: g.2925.peg.2657 or g.2925.peg.2078

28. glycerol-3-phosphate acyltransferase (C12:0) (G3PAT120), EC 2.3.1.15
   Dodecanoyl-ACP (n-C12:0ACP) + Glycerol 3-phosphate -> 1-acyl-sn-glycerol 3-phosphate(2-) + acyl carrier protein  (cytoplasm)
   Genes: g.2925.peg.3585 or (g.2925.peg.1717 and g.2925.peg.2415)

29. 1-tetradecanoyl-sn-glycerol 3-phosphate O-acyltransferase (n-C12:0) (AGPAT120), EC 2.3.1.51
   1-acyl-sn-glycerol 3-phosphate(2-) + Dodecanoyl-ACP (n-C12:0ACP) -> acyl carrier protein + 1,2-didodecanoyl-sn-glycerol 3-phosphate  (cytoplasm)
   Genes: g.2925.peg.2090 or g.2925.peg.1355

30. CDP-diacylglycerol synthetase (n-C12:0) (DASYN120), EC 2.7.7.41
   CTP + H+ + 1,2-didodecanoyl-sn-glycerol 3-phosphate -> CDP-1,2-didodecanoylglycerol + Diphosphate  (cytoplasm)
   Genes: g.2925.peg.2257

31. Phosphatidylglycerol synthase (n-C12:0) (PGSA120), EC 2.7.8.5
   CDP-1,2-didodecanoylglycerol + Glycerol 3-phosphate -> CMP + H+ + Phosphatidylglycerophosphate (didodecanoyl, n-C12:0)  (cytoplasm)
   Genes: g.2925.peg.413

32. phosphatidylglycerol phosphate phosphatase (n-C14:0) (PGPP120), EC 3.1.3.27
   H2O + Phosphatidylglycerophosphate (didodecanoyl, n-C12:0) -> Phosphatidylglycerol (didodecanoyl, n-C12:0) + phosphate  (cytoplasm)
   Genes: g.2925.peg.299

33. Phosphatidylserine syntase (n-C12:0) (PSSA120), EC 2.7.8.8
   CDP-1,2-didodecanoylglycerol + L-serine -> CMP + H+ + phosphatidylserine (didodecanoyl, n-C12:0)  (cytoplasm)
   Genes: g.2925.peg.2398

34. Phosphatidylserine decarboxylase (n-C12:0) (PSD120), EC 4.1.1.65
   H+ + phosphatidylserine (didodecanoyl, n-C12:0) -> CO2 + phosphatidylethanolamine (didodecanoyl, n-C12:0)  (cytoplasm)
   Genes: g.2925.peg.3185

35. Lysophospholipase L1 (2-acylglycerophosphotidate, n-C12:0) (LPLIPAL1A120), EC 3.1.1.5
   1-acyl-sn-glycerol 3-phosphate(2-) + H2O -> laurate + Glycerol 3-phosphate + H+  (cytoplasm)
   Genes: g.2925.peg.3174

36. glycerol-3-phosphate acyltransferase (C14:0) (G3PAT140), EC 2.3.1.15
   Glycerol 3-phosphate + Myristoyl-ACP (n-C14:0ACP) -> 1-tetradecanoyl-sn-glycerol 3-phosphate + acyl carrier protein  (cytoplasm)
   Genes: g.2925.peg.3585 or (g.2925.peg.2415 and g.2925.peg.1717)

37. 1-tetradecanoyl-sn-glycerol 3-phosphate O-acyltransferase (n-C14:0) (AGPAT140), EC 2.3.1.51
   1-tetradecanoyl-sn-glycerol 3-phosphate + Myristoyl-ACP (n-C14:0ACP) -> acyl carrier protein + 1,2-ditetradecanoyl-sn-glycerol 3-phosphate  (cytoplasm)
   Genes: g.2925.peg.1355 or g.2925.peg.2090

38. Lysophospholipase L1 (2-acylglycerophosphotidate, n-C14:0) (LPLIPAL1A140), EC 3.1.1.5
   1-tetradecanoyl-sn-glycerol 3-phosphate + H2O -> Glycerol 3-phosphate + H+ + tetradecanoate (n-C14:0)  (cytoplasm)
   Genes: g.2925.peg.3174

39. glycerol-3-phosphate acyltransferase (C14:1) (G3PAT141), EC 2.3.1.15
   Glycerol 3-phosphate + cis-tetradec-7-enoyl-[acyl-carrier protein] (n-C14:1) -> 1-tetradec-7-enoyl-sn-glycerol 3-phosphate + acyl carrier protein  (cytoplasm)
   Genes: g.2925.peg.3585 or (g.2925.peg.2415 and g.2925.peg.1717)

40. 1-tetradec-7-enoyl-sn-glycerol 3-phosphate O-acyltransferase (n-C14:1) (AGPAT141), EC 2.3.1.51
   1-tetradec-7-enoyl-sn-glycerol 3-phosphate + cis-tetradec-7-enoyl-[acyl-carrier protein] (n-C14:1) -> acyl carrier protein + 1,2-ditetradec-7-enoyl-sn-glycerol 3-phosphate  (cytoplasm)
   Genes: g.2925.peg.2090 or g.2925.peg.1355

41. CDP-diacylglycerol synthetase (n-C14:1) (DASYN141), EC 2.7.7.41
   CTP + H+ + 1,2-ditetradec-7-enoyl-sn-glycerol 3-phosphate -> CDP-1,2-ditetradec-7-enoylglycerol + Diphosphate  (cytoplasm)
   Genes: g.2925.peg.2257

42. Phosphatidylglycerol synthase (n-C14:1) (PGSA141), EC 2.7.8.5
   CDP-1,2-ditetradec-7-enoylglycerol + Glycerol 3-phosphate -> CMP + H+ + Phosphatidylglycerophosphate (ditetradec-7-enoyl, n-C14:1)  (cytoplasm)
   Genes: g.2925.peg.413

43. phosphatidylglycerol phosphate phosphatase (n-C14:1) (PGPP141), EC 3.1.3.27
   H2O + Phosphatidylglycerophosphate (ditetradec-7-enoyl, n-C14:1) -> Phosphatidylglycerol (ditetradec-7-enoyl, n-C14:1) + phosphate  (cytoplasm)
   Genes: g.2925.peg.299

44. Phosphatidylserine syntase (n-C14:1) (PSSA141), EC 2.7.8.8
   CDP-1,2-ditetradec-7-enoylglycerol + L-serine -> CMP + H+ + phosphatidylserine (ditetradec-7-enoyl, n-C14:1)  (cytoplasm)
   Genes: g.2925.peg.2398

45. Phosphatidylserine decarboxylase (n-C14:1) (PSD141), EC 4.1.1.65
   H+ + phosphatidylserine (ditetradec-7-enoyl, n-C14:1) -> CO2 + phosphatidylethanolamine (ditetradec-7-enoyl, n-C14:1)  (cytoplasm)
   Genes: g.2925.peg.3185

46. Lysophospholipase L1 (2-acylglycerophosphotidate, n-C14:1) (LPLIPAL1A141), EC 3.1.1.5
   1-tetradec-7-enoyl-sn-glycerol 3-phosphate + H2O -> Glycerol 3-phosphate + H+ + tetradecenoate (n-C14:1)  (cytoplasm)
   Genes: g.2925.peg.3174

47. glycerol-3-phosphate acyltransferase (C16:0) (G3PAT160), EC 2.3.1.15
   Glycerol 3-phosphate + Palmitoyl-ACP (n-C16:0ACP) -> 1-hexadecanoyl-sn-glycerol 3-phosphate + acyl carrier protein  (cytoplasm)
   Genes: g.2925.peg.3585 or (g.2925.peg.2415 and g.2925.peg.1717)

48. palmitoyl-1-acylglycerol-3-phosphate O-acyltransferase (ACOAAGPAT160), EC 2.3.1.51
   1-hexadecanoyl-sn-glycerol 3-phosphate + Palmitoyl-CoA (n-C16:0CoA) -> CoA + 1,2-dihexadecanoyl-sn-glycerol 3-phosphate  (cytoplasm)
   Genes: g.2925.peg.1355 or g.2925.peg.2090

49. CDP-diacylglycerol synthetase (n-C16:0) (DASYN160), EC 2.7.7.41
   CTP + H+ + 1,2-dihexadecanoyl-sn-glycerol 3-phosphate -> CDP-1,2-dihexadecanoylglycerol + Diphosphate  (cytoplasm)
   Genes: g.2925.peg.2257

50. Phosphatidylglycerol synthase (n-C16:0) (PGSA160), EC 2.7.8.5
   CDP-1,2-dihexadecanoylglycerol + Glycerol 3-phosphate -> CMP + H+ + Phosphatidylglycerophosphate (dihexadecanoyl, n-C16:0)  (cytoplasm)
   Genes: g.2925.peg.413

51. phosphatidylglycerol phosphate phosphatase (n-C16:0) (PGPP160), EC 3.1.3.27
   H2O + Phosphatidylglycerophosphate (dihexadecanoyl, n-C16:0) -> Phosphatidylglycerol (dihexadecanoyl, n-C16:0) + phosphate  (cytoplasm)
   Genes: g.2925.peg.299

52. Phosphatidylserine syntase (n-C16:0) (PSSA160), EC 2.7.8.8
   CDP-1,2-dihexadecanoylglycerol + L-serine -> CMP + H+ + phosphatidylserine (dihexadecanoyl, n-C16:0)  (cytoplasm)
   Genes: g.2925.peg.2398

53. Phosphatidylserine decarboxylase (n-C16:0) (PSD160), EC 4.1.1.65
   H+ + phosphatidylserine (dihexadecanoyl, n-C16:0) -> CO2 + phosphatidylethanolamine (dihexadecanoyl, n-C16:0)  (cytoplasm)
   Genes: g.2925.peg.3185

54. 1-hexadecanoyl-sn-glycerol 3-phosphate O-acyltransferase (n-C16:0) (AGPAT160), EC 2.3.1.51
   1-hexadecanoyl-sn-glycerol 3-phosphate + Palmitoyl-ACP (n-C16:0ACP) -> acyl carrier protein + 1,2-dihexadecanoyl-sn-glycerol 3-phosphate  (cytoplasm)
   Genes: g.2925.peg.1355 or g.2925.peg.2090

55. Lysophospholipase L1 (2-acylglycerophosphotidate, n-C16:0) (LPLIPAL1A160), EC 3.1.1.5
   1-hexadecanoyl-sn-glycerol 3-phosphate + H2O -> Glycerol 3-phosphate + H+ + Hexadecanoate (n-C16:0)  (cytoplasm)
   Genes: g.2925.peg.3174

56. glycerol-3-phosphate acyltransferase (C16:1) (G3PAT161), EC 2.3.1.15
   Glycerol 3-phosphate + cis-hexadec-9-enoyl-[acyl-carrier protein] (n-C16:1) -> 1-hexadec-9-enoyl-sn-glycerol 3-phosphate + acyl carrier protein  (cytoplasm)
   Genes: g.2925.peg.3585 or (g.2925.peg.1717 and g.2925.peg.2415)

57. 1-hexadec-7-enoyl-sn-glycerol 3-phosphate O-acyltransferase (n-C16:1) (AGPAT161), EC 2.3.1.51
   1-hexadec-9-enoyl-sn-glycerol 3-phosphate + cis-hexadec-9-enoyl-[acyl-carrier protein] (n-C16:1) -> acyl carrier protein + 1,2-dihexadec-9-enoyl-sn-glycerol 3-phosphate  (cytoplasm)
   Genes: g.2925.peg.1355 or g.2925.peg.2090

58. CDP-diacylglycerol synthetase (n-C16:1) (DASYN161), EC 2.7.7.41
   CTP + H+ + 1,2-dihexadec-9-enoyl-sn-glycerol 3-phosphate -> CDP-1,2-dihexadec-9-enoylglycerol + Diphosphate  (cytoplasm)
   Genes: g.2925.peg.2257

59. Phosphatidylglycerol synthase (n-C16:1) (PGSA161), EC 2.7.8.5
   CDP-1,2-dihexadec-9-enoylglycerol + Glycerol 3-phosphate -> CMP + H+ + Phosphatidylglycerophosphate (dihexadec-9-enoyl, n-C16:1)  (cytoplasm)
   Genes: g.2925.peg.413

60. phosphatidylglycerol phosphate phosphatase (n-C16:1) (PGPP161), EC 3.1.3.27
   H2O + Phosphatidylglycerophosphate (dihexadec-9-enoyl, n-C16:1) -> Phosphatidylglycerol (dihexadec-9-enoyl, n-C16:1) + phosphate  (cytoplasm)
   Genes: g.2925.peg.299

61. Phosphatidylserine syntase (n-C16:1) (PSSA161), EC 2.7.8.8
   CDP-1,2-dihexadec-9-enoylglycerol + L-serine -> CMP + H+ + phosphatidylserine (dihexadec-9-enoyl, n-C16:1)  (cytoplasm)
   Genes: g.2925.peg.2398

62. Phosphatidylserine decarboxylase (n-C16:1) (PSD161), EC 4.1.1.65
   H+ + phosphatidylserine (dihexadec-9-enoyl, n-C16:1) -> CO2 + phosphatidylethanolamine (dihexadec-9enoyl, n-C16:1)  (cytoplasm)
   Genes: g.2925.peg.3185

63. Lysophospholipase L1 (2-acylglycerophosphotidate, n-C16:1) (LPLIPAL1A161), EC 3.1.1.5
   1-hexadec-9-enoyl-sn-glycerol 3-phosphate + H2O -> Glycerol 3-phosphate + H+ + Hexadecenoate (n-C16:1)  (cytoplasm)
   Genes: g.2925.peg.3174

64. glycerol-3-phosphate acyltransferase (C18:0) (G3PAT180), EC 2.3.1.15
   Glycerol 3-phosphate + Octadecanoyl-ACP (n-C18:0ACP) -> 1-octadecanoyl-sn-glycerol 3-phosphate + acyl carrier protein  (cytoplasm)
   Genes: g.2925.peg.3585 or (g.2925.peg.2415 and g.2925.peg.1717)

65. stearoyl-1-acylglycerol-3-phosphate O-acyltransferase (ACOAAGPAT180), EC 2.3.1.51
   1-octadecanoyl-sn-glycerol 3-phosphate + Stearoyl-CoA (n-C18:0CoA) -> CoA + 1,2-dioctadecanoyl-sn-glycerol 3-phosphate  (cytoplasm)
   Genes: g.2925.peg.1355 or g.2925.peg.2090

66. CDP-diacylglycerol synthetase (n-C18:0) (DASYN180), EC 2.7.7.41
   CTP + H+ + 1,2-dioctadecanoyl-sn-glycerol 3-phosphate -> CDP-1,2-dioctadecanoylglycerol + Diphosphate  (cytoplasm)
   Genes: g.2925.peg.2257

67. Phosphatidylglycerol synthase (n-C18:0) (PGSA180), EC 2.7.8.5
   CDP-1,2-dioctadecanoylglycerol + Glycerol 3-phosphate -> CMP + H+ + Phosphatidylglycerophosphate (dioctadecanoyl, n-C18:0)  (cytoplasm)
   Genes: g.2925.peg.413

68. phosphatidylglycerol phosphate phosphatase (n-C18:0) (PGPP180), EC 3.1.3.27
   H2O + Phosphatidylglycerophosphate (dioctadecanoyl, n-C18:0) -> Phosphatidylglycerol (dioctadecanoyl, n-C18:0) + phosphate  (cytoplasm)
   Genes: g.2925.peg.299

69. Phosphatidylserine syntase (n-C18:0) (PSSA180), EC 2.7.8.8
   CDP-1,2-dioctadecanoylglycerol + L-serine -> CMP + H+ + phosphatidylserine (dioctadecanoyl, n-C18:0)  (cytoplasm)
   Genes: g.2925.peg.2398

70. Phosphatidylserine decarboxylase (n-C18:0) (PSD180), EC 4.1.1.65
   H+ + phosphatidylserine (dioctadecanoyl, n-C18:0) -> CO2 + phosphatidylethanolamine (dioctadecanoyl, n-C18:0)  (cytoplasm)
   Genes: g.2925.peg.3185

71. 1-octadecanoyl-sn-glycerol 3-phosphate O-acyltransferase (n-C18:0) (AGPAT180), EC 2.3.1.51
   1-octadecanoyl-sn-glycerol 3-phosphate + Octadecanoyl-ACP (n-C18:0ACP) -> acyl carrier protein + 1,2-dioctadecanoyl-sn-glycerol 3-phosphate  (cytoplasm)
   Genes: g.2925.peg.1355 or g.2925.peg.2090

72. Lysophospholipase L1 (2-acylglycerophosphotidate, n-C18:0) (LPLIPAL1A180), EC 3.1.1.5
   1-octadecanoyl-sn-glycerol 3-phosphate + H2O -> Glycerol 3-phosphate + H+ + octadecanoate (n-C18:0)  (cytoplasm)
   Genes: g.2925.peg.3174

73. glycerol-3-phosphate acyltransferase (C18:1) (G3PAT181), EC 2.3.1.15
   Glycerol 3-phosphate + cis-octadec-11-enoyl-[acyl-carrier protein] (n-C18:1) -> 1-octadec-11-enoyl-sn-glycerol 3-phosphate + acyl carrier protein  (cytoplasm)
   Genes: g.2925.peg.3585 or (g.2925.peg.2415 and g.2925.peg.1717)

74. 1-octadec-7-enoyl-sn-glycerol 3-phosphate O-acyltransferase (n-C18:1) (AGPAT181), EC 2.3.1.51
   1-octadec-11-enoyl-sn-glycerol 3-phosphate + cis-octadec-11-enoyl-[acyl-carrier protein] (n-C18:1) -> acyl carrier protein + 1,2-dioctadec-11-enoyl-sn-glycerol 3-phosphate  (cytoplasm)
   Genes: g.2925.peg.2090 or g.2925.peg.1355

75. CDP-diacylglycerol synthetase (n-C18:1) (DASYN181), EC 2.7.7.41
   CTP + H+ + 1,2-dioctadec-11-enoyl-sn-glycerol 3-phosphate -> CDP-1,2-dioctadec-11-enoylglycerol + Diphosphate  (cytoplasm)
   Genes: g.2925.peg.2257

76. Phosphatidylglycerol synthase (n-C18:1) (PGSA181), EC 2.7.8.5
   CDP-1,2-dioctadec-11-enoylglycerol + Glycerol 3-phosphate -> CMP + H+ + Phosphatidylglycerophosphate (dioctadec-11-enoyl, n-C18:1)  (cytoplasm)
   Genes: g.2925.peg.413

77. phosphatidylglycerol phosphate phosphatase (n-C18:1) (PGPP181), EC 3.1.3.27
   H2O + Phosphatidylglycerophosphate (dioctadec-11-enoyl, n-C18:1) -> Phosphatidylglycerol (dioctadec-11-enoyl, n-C18:1) + phosphate  (cytoplasm)
   Genes: g.2925.peg.299

78. Phosphatidylserine syntase (n-C18:1) (PSSA181), EC 2.7.8.8
   CDP-1,2-dioctadec-11-enoylglycerol + L-serine -> CMP + H+ + phosphatidylserine (dioctadec-11-enoyl, n-C18:1)  (cytoplasm)
   Genes: g.2925.peg.2398

79. Phosphatidylserine decarboxylase (n-C18:1) (PSD181), EC 4.1.1.65
   H+ + phosphatidylserine (dioctadec-11-enoyl, n-C18:1) -> CO2 + phosphatidylethanolamine (dioctadec-11-enoyl, n-C18:1)  (cytoplasm)
   Genes: g.2925.peg.3185

80. Lysophospholipase L1 (2-acylglycerophosphotidate, n-C18:1) (LPLIPAL1A181), EC 3.1.1.5
   1-octadec-11-enoyl-sn-glycerol 3-phosphate + H2O -> Glycerol 3-phosphate + H+ + octadecenoate (n-C18:1)  (cytoplasm)
   Genes: g.2925.peg.3174

81. anteisopentadecanoyl-glycerol-3-phosphate O-acyltransferase (G3PATAI15), EC 2.3.1.15
   fa4coa,Anteiso-C15:0 CoA Anteisopentadecanoyl-CoA + Glycerol 3-phosphate + H+ -> 1-anteisopentadecanoyl-sn-glycerol 3-phosphate (12-methyl-tetradecanoyl, anteiso-C15) + CoA  (cytoplasm)
   Genes: g.2925.peg.3585 or (g.2925.peg.1717 and g.2925.peg.2415)

82. anteisopentadecanoyl-1-acylglycerol-3-phosphate O-acyltransferase (ACOAAGPATAI15), EC 2.3.1.51
   1-anteisopentadecanoyl-sn-glycerol 3-phosphate (12-methyl-tetradecanoyl, anteiso-C15) + fa4coa,Anteiso-C15:0 CoA Anteisopentadecanoyl-CoA -> CoA + H+ + 1,2-dianteisopentadecanoyl-sn-glycerol 3-phosphate (12-methyl-tetradecanoyl, anteiso-C15)  (cytoplasm)
   Genes: g.2925.peg.2090 or g.2925.peg.1355

83. anteisopentadecanoyl-phosphatidate cytidylyltransferase (DASYNAI15), EC 2.7.7.41
   CTP + H+ + 1,2-dianteisopentadecanoyl-sn-glycerol 3-phosphate (12-methyl-tetradecanoyl, anteiso-C15) -> CDP-1,2-dianteisopentadecanoylglycerol (12-methyl-tetradecanoyl, anteiso-C15) + Diphosphate  (cytoplasm)
   Genes: g.2925.peg.2257

84. anteisopentadecanoyl-CDPdiacylglycerolsn-glycerol-3-phosphate 3-phosphatidyltransferase (PGSAAI15), EC 2.7.8.5
   CDP-1,2-dianteisopentadecanoylglycerol (12-methyl-tetradecanoyl, anteiso-C15) + Glycerol 3-phosphate -> CMP + H+ + Phosphatidylglycerophosphate (12-methyl-tetradecanoyl, anteiso-C15)  (cytoplasm)
   Genes: g.2925.peg.413

85. anteisopentadecanoyl-Phosphatidylglycerophosphate phosphohydrolase (PGPPAI15), EC 3.1.3.27
   H2O + Phosphatidylglycerophosphate (12-methyl-tetradecanoyl, anteiso-C15) -> Phosphatidylglycerol (12-methyl-tetradecanoyl, anteiso-C15) + phosphate  (cytoplasm)
   Genes: g.2925.peg.299

86. anteisopentadecanoyl-CDPdiacylglycerol-serine O-phosphatidyltransferase (PSSAAI15), EC 2.7.8.8
   CDP-1,2-dianteisopentadecanoylglycerol (12-methyl-tetradecanoyl, anteiso-C15) + L-serine -> CMP + H+ + Phosphatidylserine (12-methyl-tetradecanoyl, anteiso-C15)  (cytoplasm)
   Genes: g.2925.peg.2398

87. anteisopentadecanoyl-phosphatidylserine decarboxylase (PSDAI15), EC 4.1.1.65
   H+ + Phosphatidylserine (12-methyl-tetradecanoyl, anteiso-C15) -> CO2 + Phosphatidylethanolamine (12-methyl-tetradecanoyl, anteiso-C15)  (cytoplasm)
   Genes: g.2925.peg.3185

88. anteisoheptadecanoyl-glycerol-3-phosphate O-acyltransferase (G3PATAI17), EC 2.3.1.15
   fa12coa,Anteiso-C17:0 CoA Anteisoheptadecanoyl-CoA + Glycerol 3-phosphate -> 1-anteisoheptadecanoyl-sn-glycerol 3-phosphate (14-methyl-hexadecanoyl, anteiso-C17) + CoA  (cytoplasm)
   Genes: g.2925.peg.3585 or (g.2925.peg.2415 and g.2925.peg.1717)

89. anteisoheptadecanoyl-1-acylglycerol-3-phosphate O-acyltransferase (ACOAAGPATAI17), EC 2.3.1.51
   1-anteisoheptadecanoyl-sn-glycerol 3-phosphate (14-methyl-hexadecanoyl, anteiso-C17) + fa12coa,Anteiso-C17:0 CoA Anteisoheptadecanoyl-CoA -> CoA + 1,2-dianteisoheptadecanoyl-sn-glycerol 3-phosphate (14-methyl-hexadecanoyl, anteiso-C17)  (cytoplasm)
   Genes: g.2925.peg.2090 or g.2925.peg.1355

90. anteisoheptadecanoyl-phosphatidate cytidylyltransferase (DASYNAI17), EC 2.7.7.41
   CTP + H+ + 1,2-dianteisoheptadecanoyl-sn-glycerol 3-phosphate (14-methyl-hexadecanoyl, anteiso-C17) -> CDP-1,2-dianteisoheptadecanoylglycerol (14-methyl-hexadecanoyl, anteiso-C17) + Diphosphate  (cytoplasm)
   Genes: g.2925.peg.2257

91. anteisoheptadecanoyl-CDPdiacylglycerolsn-glycerol-3-phosphate 3-phosphatidyltransferase (PGSAAI17), EC 2.7.8.5
   CDP-1,2-dianteisoheptadecanoylglycerol (14-methyl-hexadecanoyl, anteiso-C17) + Glycerol 3-phosphate -> CMP + H+ + Phosphatidylglycerophosphate (14-methyl-hexadecanoyl, anteiso-C17)  (cytoplasm)
   Genes: g.2925.peg.413

92. anteisoheptadecanoyl-Phosphatidylglycerophosphate phosphohydrolase (PGPPAI17), EC 3.1.3.27
   H2O + Phosphatidylglycerophosphate (14-methyl-hexadecanoyl, anteiso-C17) -> Phosphatidylglycerol (14-methyl-hexadecanoyl, anteiso-C17) + phosphate  (cytoplasm)
   Genes: g.2925.peg.299

93. anteisoheptadecanoyl-CDPdiacylglycerol-serine O-phosphatidyltransferase (PSSAAI17), EC 2.7.8.8
   CDP-1,2-dianteisoheptadecanoylglycerol (14-methyl-hexadecanoyl, anteiso-C17) + L-serine -> CMP + H+ + Phosphatidylserine (14-methyl-hexadecanoyl, anteiso-C17)  (cytoplasm)
   Genes: g.2925.peg.2398